Fatty acid biosynthesis in Plasmodium coatneyi

Class: Lipid metabolism. Proteins placed by automatic annotation (unreviewed entries).

Member: very-long-chain (3R)-3-hydroxyacyl-CoA dehydratase (EC 4.2.1.134). Genes: PCOAH_00042700 (A0A1B1E3B9)
  a very-long-chain (3R)-3-hydroxyacyl-CoA = a very-long-chain (2E)-enoyl-CoA + H2O [RHEA:45812]
